Pathway: Glycosaminoglycan biosynthesis - heparan sulfate / heparin - Frieseomelitta varia
KEGG pathway fvi00534
Organism: Frieseomelitta varia (Eukaryotes > Animals > Insects > Hymenoptera)
Projected from a reference pathway through KEGG orthologs, so not all of it need apply to this organism.
Class: Metabolism > Glycan biosynthesis and metabolism

## Glycosaminoglycan biosynthesis, linkage tetrasaccharide (module M00057, complete in this genome)
(1) [Protein]-L-serine => (Xyl)1 (Ser)1. UDP-D-xylose + [Protein]-L-serine <=> UDP + G00154 (R05925, EC 2.4.2.26). Catalysed by protein xylosyltransferase: oxt (122528801).
(2) (Xyl)1 (Ser)1 => (Gal)1 (Xyl)1 (Ser)1. UDP-D-galactose + G00154 <=> UDP + G00155 (R05926, EC 2.4.1.133). Catalysed by xylosylprotein 4-beta-galactosyltransferase: beta4GalT7 (122535963).
(3) (Gal)1 (Xyl)1 (Ser)1 => (Gal)2 (Xyl)1 (Ser)1. UDP-D-galactose + G00155 <=> UDP + G00156 (R05927, EC 2.4.1.134). Catalysed by galactosylxylosylprotein 3-beta-galactosyltransferase: beta3GalTII (122527186).
(4) (Gal)2 (Xyl)1 (Ser)1 => (Gal)2 (GlcA)1 (Xyl)1 (Ser)1. UDP-D-glucuronate + G00156 <=> UDP + G00157 (R05928, EC 2.4.1.135). Catalysed by galactosylgalactosylxylosylprotein 3-beta-glucuronosyltransferase 3: GlcAT-I (122536136).

## Glycosaminoglycan biosynthesis, heparan sulfate backbone (module M00059, complete in this genome)
(1) (Gal)2 (GlcA)1 (Xyl)1 (Ser)1 => (Gal)2 (GlcA)1 (GlcNAc)1 (Xyl)1 (Ser)1. UDP-N-acetyl-D-glucosamine + G00157 <=> UDP + G00162 (R05930, EC 2.4.1.223). Catalysed by alpha-1,4-N-acetylglucosaminyltransferase EXTL3: botv (122533497).
(2) (Gal)2 (GlcA)1 (GlcNAc)1 (Xyl)1 (Ser)1 => (Gal)2 (GlcA)2 (GlcNAc)1 (Xyl)1 (Ser)1. UDP-D-glucuronate + G00162 <=> UDP + G00163 (R05935, EC 2.4.1.225). Catalysed by glucuronyl/N-acetylglucosaminyl transferase EXT1: ttv (122528253); glucuronyl/N-acetylglucosaminyl transferase EXT2: sotv (122535403).
(3) (Gal)2 (GlcA)2 (GlcNAc)1 (Xyl)1 (Ser)1 => (Gal)2 (GlcA)2 (GlcNAc)2 (Xyl)1 (Ser)1. UDP-N-acetyl-D-glucosamine + G00163 <=> UDP + G00164 (R05936, EC 2.4.1.224). Catalysed by alpha-1,4-N-acetylglucosaminyltransferase EXTL3: botv.

## Further reactions
G00164 + UDP-D-glucuronate <=> G00165 + UDP (R10138, EC 2.4.1.225). Catalysed by glucuronyl/N-acetylglucosaminyl transferase EXT1: ttv; glucuronyl/N-acetylglucosaminyl transferase EXT2: sotv.
G00165 + UDP-N-acetyl-D-glucosamine <=> G13062 + UDP (R10139, EC 2.4.1.224). Catalysed by glucuronyl/N-acetylglucosaminyl transferase EXT1: ttv; glucuronyl/N-acetylglucosaminyl transferase EXT2: sotv.

## Other genes on the map
sfl (122538902): bifunctional heparan sulfate N-deacetylase/N-sulfotransferase [K02577; EC 3.5.1.-, 2.8.2.8]
Hsepi (122537017): D-glucuronyl C5-epimerase B isoform X1 [K01793; EC 5.1.3.17]
Hs2st (122530078): heparin sulfate O-sulfotransferase isoform X1 [K02513; EC 2.8.2.-]
Hs6st (122530123): heparan-sulfate 6-O-sulfotransferase 1-B [K02514; EC 2.8.2.-]
Hs3st-B (122535678): heparan sulfate glucosamine 3-O-sulfotransferase 6 isoform X1 [K07809; EC 2.8.2.30]
Hs3st-A (122530477): heparan sulfate glucosamine 3-O-sulfotransferase 5 [K08104; EC 2.8.2.23]

## Modules complete in this genome
Glycosaminoglycan biosynthesis, linkage tetrasaccharide (M00057)
Glycosaminoglycan biosynthesis, heparan sulfate backbone (M00059)
